GDP-L-fucose biosynthesis via de novo pathway in Variovorax guangxiensis

Class: Nucleotide-sugar biosynthesis. Proteins placed by automatic annotation (unreviewed entries).

Sub-pathway: GDP-L-fucose from GDP-alpha-D-mannose
Step 2 of 2: GDP-L-fucose synthase (EC 1.1.1.271). Genes: fcl (EAH82_15920, A0A502DN34), fcl (GGD71_002476, A0A840FGM4)
  GDP-beta-L-fucose + NADP(+) = GDP-4-dehydro-alpha-D-rhamnose + NADPH + H(+) [RHEA:18885]
